Organism: Hippocampus comes. Proteins placed by automatic annotation (unreviewed entries).

Sub-pathway: S-methyl-5-thio-alpha-D-ribose 1-phosphate from S-methyl-5'-thioadenosine (phosphorylase route)
Step 1 of 1: S-methyl-5'-thioadenosine phosphorylase (EC 2.4.2.28). Genes: MTAP (A0A3Q2XQZ1)
  S-methyl-5'-thioadenosine + phosphate = 5-(methylsulfanyl)-alpha-D-ribose 1-phosphate + adenine [RHEA:11852]

Sub-pathway: L-methionine from S-methyl-5-thio-alpha-D-ribose 1-phosphate
Step 1 of 6: S-methyl-5-thioribose-1-phosphate isomerase (EC 5.3.1.23). Genes: MRI1 (A0A3Q2Z2P4)
  5-(methylsulfanyl)-alpha-D-ribose 1-phosphate = 5-(methylsulfanyl)-D-ribulose 1-phosphate [RHEA:19989]
Step 2 of 6: methylthioribulose 1-phosphate dehydratase (EC 4.2.1.109). Genes: APIP (A0A3Q2YCH9)
  5-(methylsulfanyl)-D-ribulose 1-phosphate = 5-methylsulfanyl-2,3-dioxopentyl phosphate + H2O [RHEA:15549]
Step 3 of 6: acireductone synthase (EC 3.1.3.77). Genes: ENOPH1 (A0A3Q2XCY1)
  5-methylsulfanyl-2,3-dioxopentyl phosphate + H2O = 1,2-dihydroxy-5-(methylsulfanyl)pent-1-en-3-one + phosphate [RHEA:21700]
Step 5 of 6: acireductone dioxygenase (Ni(2+)-requiring) (EC 1.13.11.53); acireductone dioxygenase (Fe(2+)-requiring) (EC 1.13.11.54). Genes: ADI1 (A0A3Q2YHB8)
  1,2-dihydroxy-5-(methylsulfanyl)pent-1-en-3-one + O2 = 3-(methylsulfanyl)propanoate + CO + formate + 2 H(+) [RHEA:14161]
  1,2-dihydroxy-5-(methylsulfanyl)pent-1-en-3-one + O2 = 4-methylsulfanyl-2-oxobutanoate + formate + 2 H(+) [RHEA:24504]

Pathway: L-methionine biosynthesis via salvage pathway (amino-acid biosynthesis) in Hippocampus comes.
